Organism: Oropetium thomaeum
Source: MapMan bin assignment (PLAZA 5.0)

Genes assigned to this bin (1):
- Ot_Chr7_gn37881

MapMan bin: RNA processing > organelle machinery > RNA modification > C-to-U RNA editing > PPR-type RNA editing factor activities > RNA editing factor (ELI1)
Identifier: 16.11.3.3.4.47
Parent bin: RNA processing > organelle machinery > RNA modification > C-to-U RNA editing > PPR-type RNA editing factor activities
